Pathway: Tryptophan metabolism - Kaistella carnis
KEGG pathway ccas00380
Organism: Kaistella carnis (Prokaryotes > Bacteria > Bacteroidota > Kaistella)
Projected from a reference pathway through KEGG orthologs, so not all of it need apply to this organism.
Class: Metabolism > Amino acid metabolism

## Reactions
- 3-Hydroxyanthranilate => Cinnavalininate. 2 3-Hydroxyanthranilate + 4 Oxygen <=> Cinnavalininate + 2 Superoxide + 2 Hydrogen peroxide + 2 H+ (R02670, EC 1.11.1.6). Catalysed by catalase: EIB73_04025, EIB73_11545, EIB73_14770.
- Indole-3-acetaldehyde => Indole-3-acetate. Indole-3-acetaldehyde + NAD+ + H2O <=> Indole-3-acetate + NADH + H+ (R02678, EC 1.2.1.3). Catalysed by aldehyde dehydrogenase (NAD+): EIB73_00960, EIB73_14005.
- 3-Hydroxykynurenamine => 4,8-Dihydroxyquinoline. 3-Hydroxykynurenamine + Oxygen <=> 4,8-Dihydroxyquinoline + Ammonia + Hydrogen peroxide (R04907, EC 1.4.3.4). Catalysed by monoamine oxidase: EIB73_01380.
- 2-Oxoadipate => Glutaryl-CoA. 2-Oxoadipate + CoA + NAD+ <=> Glutaryl-CoA + CO2 + NADH + H+ (R01933, EC 1.2.1.-). Catalysed by dihydrolipoyl dehydrogenase: lpdA (EIB73_03355), lpdA (EIB73_04320); 2-oxoglutarate dehydrogenase E2 component (dihydrolipoamide succinyltransferase): odhB (EIB73_00915), EIB73_01945.
- Glutaryl-CoA => Crotonoyl-CoA. Glutaryl-CoA + Electron-transferring flavoprotein <=> Crotonoyl-CoA + Reduced electron-transferring flavoprotein + CO2 (R02488, EC 1.3.8.6). Catalysed by glutaryl-CoA dehydrogenase: EIB73_02585, EIB73_05860.
- (S)-3-Hydroxybutanoyl-CoA => Acetoacetyl-CoA. (S)-3-Hydroxybutanoyl-CoA + NAD+ <=> Acetoacetyl-CoA + NADH + H+ (R01975, EC 1.1.1.35). Catalysed by 3-hydroxyacyl-CoA dehydrogenase: EIB73_05985.
- Acetoacetyl-CoA => Acetyl-CoA. 2 Acetyl-CoA <=> CoA + Acetoacetyl-CoA (R00238, EC 2.3.1.9). Catalysed by acetyl-CoA C-acetyltransferase: EIB73_03665.
- 5-Hydroxykynurenamine => 4,6-Dihydroxyquinoline. 5-Hydroxykynurenamine + H2O + Oxygen <=> 4,6-Dihydroxyquinoline + Ammonia + Hydrogen peroxide + H2O (R04908, EC 1.4.3.4). Catalysed by monoamine oxidase: EIB73_01380.
- Serotonin => 5-Hydroxyindoleacetaldehyde. Serotonin + H2O + Oxygen <=> 5-Hydroxyindoleacetaldehyde + Ammonia + Hydrogen peroxide (R02908, EC 1.4.3.4). Catalysed by monoamine oxidase: EIB73_01380.
- 5-Hydroxyindoleacetaldehyde => 5-Hydroxyindoleacetate. 5-Hydroxyindoleacetaldehyde + NAD+ + H2O <=> 5-Hydroxyindoleacetate + H+ + NADH (R04903, EC 1.2.1.3). Catalysed by aldehyde dehydrogenase (NAD+): EIB73_00960, EIB73_14005.
- Tryptamine => Indole-3-acetaldehyde. Tryptamine + H2O + Oxygen <=> Indole-3-acetaldehyde + Ammonia + Hydrogen peroxide (R02173, EC 1.4.3.4). Catalysed by monoamine oxidase: EIB73_01380.
